Pyridoxal 5'-phosphate salvage in Erysiphe necator

Class: Cofactor metabolism. Proteins placed by automatic annotation (unreviewed entries).

Other members. Genes: EV44_g2852 (A0A0B1P6A3)
